A KEGG organism pathway
Organism: Phormidium sp. PBR-2020 (Prokaryotes > Bacteria > Cyanobacteriota > Phormidium)
Genes are placed on KEGG's reference pathway by orthology. The organism may not use every step.

[Reactions]
* L-Methionine => S-Adenosyl-L-methionine. Orthophosphate + Diphosphate + S-Adenosyl-L-methionine <=> ATP + L-Methionine + H2O (R00177, EC 2.5.1.6). Catalysed by S-adenosylmethionine synthetase: metK (JWS08_17695).
* cis-beta-D-Glucosyl-2-hydroxycinnamate => cis-2-Hydroxycinnamate. cis-beta-D-Glucosyl-2-hydroxycinnamate + H2O <=> cis-2-Hydroxycinnamate + D-Glucose (R04998, EC 3.2.1.21). Catalysed by beta-glucosidase: JWS08_19355.

This pathway is Biosynthesis of various plant secondary metabolites - Phormidium sp. PBR-2020.
KEGG pathway phor00999
Class: Metabolism > Biosynthesis of other secondary metabolites
